MapMan bin: Photosynthesis > photophosphorylation > linear electron flow > ferredoxin electron carrier activities
Species: Chlamydomonas reinhardtii
Database: MapMan bin assignment (PLAZA 5.0)
Identifier: 1.1.5.1
Parent bin: Photosynthesis > photophosphorylation > linear electron flow
Child terms with annotated genes: Photosynthesis > photophosphorylation > linear electron flow > ferredoxin electron carrier activities > NADP-reduction-targeted ferredoxin (Fd) (3); Photosynthesis > photophosphorylation > linear electron flow > ferredoxin electron carrier activities > non-NADP-reduction-targeted ferredoxin (FdC) (2)

Photosynthesis > photophosphorylation > linear electron flow > ferredoxin electron carrier activities > NADP-reduction-targeted ferredoxin (Fd) (3):
CHLRE_16g658400v5, CHLRE_17g700950v5, CHLRE_14g626700v5

Photosynthesis > photophosphorylation > linear electron flow > ferredoxin electron carrier activities > non-NADP-reduction-targeted ferredoxin (FdC) (2):
- CHLRE_03g183850v5 (uncharacterized protein)
- CHLRE_07g334800v5 (uncharacterized protein)
